Clostridioides difficile 020474

Carbohydrate-active enzymes of this genome, by CAZy family (locus or protein name [GenBank protein]).
Taxonomy ID: 1496
Lineage: cellular organisms; Bacteria; Bacillati; Bacillota; Clostridia; Peptostreptococcales; Peptostreptococcaceae; Clostridioides
Glycoside Hydrolases (GH) in 33 proteins; GlycosylTransferases (GT) in 23 proteins; Carbohydrate Esterases (CE) in 10 proteins; Carbohydrate-Binding Modules (CBM) in 3 proteins

GH1
  DA413_15675 [AYD08017.1]
  DA413_15975 [AYD08063.1]
  DA413_16005 [AYD08067.1]
  DA413_15875 [AYD08048.1]
  DA413_04595 [AYD06041.1]
  DA413_02455 [AYD05678.1]
GH4
  DA413_13090 [AYD07551.1]
  DA413_15260 [AYD07941.1]
  DA413_04825 [AYD06086.1]
  DA413_06900 (fragment) [AYD06447.1]
GH5
  DA413_13255 [AYD08713.1]
  DA413_00450 [AYD05360.1]
GH13
  DA413_15735 [AYD08028.1]
  DA413_02750 [AYD05726.1]
GH18
  DA413_07425 [AYD06543.1]
GH23
  DA413_18890 [AYD08574.1]
  DA413_14890 [AYD07873.1]
  DA413_05780 [AYD06248.1]
  DA413_01730 [AYD05549.1]
GH32
  DA413_09725 [AYD06950.1]
GH38
  DA413_15705 [AYD08023.1]
  DA413_13375 [AYD07602.1]
GH65
  DA413_11490 [AYD07271.1]
GH73
  DA413_05345 [AYD06178.1]
  DA413_11485 [AYD07270.1]
  DA413_06730 [AYD06416.1]
GH113
  DA413_05335 [AYD06176.1]
GH123
  DA413_13260 [AYD07579.1]
GH170
  DA413_19105 [AYD08611.1]
GH190
  DA413_03085 [AYD05786.1]
GHnc
  DA413_11515 [AYD07276.1]
GT1
  DA413_15895 [AYD08052.1]
GT2
  DA413_14440 [AYD07798.1]
  DA413_13250 [AYD07578.1]
  DA413_01800 [AYD08655.1]
  DA413_14445 [AYD07799.1]
  DA413_14435 [AYD07797.1]
  DA413_17230 [AYD08284.1]
  DA413_01805 [AYD05563.1]
  DA413_06220 [AYD06328.1]
  DA413_05325 [AYD06175.1]
GT4
  DA413_14425 [AYD07796.1]
  DA413_04720 [AYD06065.1]
GT5
  DA413_04940 [AYD06106.1]
GT28
  DA413_06930 [AYD08685.1]
  DA413_14200 [AYD07752.1]
  DA413_13800 (MurG) [AYD07682.1]
  DA413_00155 [AYD05347.1]
GT32
  DA413_14465 [AYD07801.1]
GT35
  DA413_04945 [AYD06107.1]
GT44
  DA413_03730 (TcdB) [AYD05888.1]
GT51
  DA413_12485 [AYD07443.1]
GT119
  DA413_13805 [AYD07683.1]
  DA413_05890 [AYD06269.1]
CE4
  DA413_16825 [AYD08208.1]
  DA413_13525 [AYD07629.1]
  DA413_14195 [AYD07751.1]
  DA413_16775 [AYD08198.1]
  DA413_14170 (PdaA) [AYD07748.1]
  DA413_08070 [AYD06656.1]
  DA413_07410 (PdaA) [AYD06541.1]
  DA413_07895 [AYD06624.1]
  DA413_07480 [AYD06553.1]
CE9
  DA413_17855 (NagA) [AYD08389.1]
CBM34+GH13
  DA413_11500 [AYD07273.1]
CBM48+GH13
  DA413_13165 [AYD07565.1]
CBM50
  DA413_08380 [AYD06713.1]